Organism: Rhodanobacter fulvus Jip2. Proteins placed by automatic annotation (unreviewed entries).

Member: long-chain-acyl-CoA dehydrogenase (EC 1.3.8.8); medium-chain acyl-CoA dehydrogenase (EC 1.3.8.7). Genes: fadE (UU9_05009, I4VU18)
  a long-chain 2,3-saturated fatty acyl-CoA + oxidized [electron-transfer flavoprotein] + H(+) = a long-chain (2E)-enoyl-CoA + reduced [electron-transfer flavoprotein] [RHEA:17721]
  a medium-chain 2,3-saturated fatty acyl-CoA + oxidized [electron-transfer flavoprotein] + H(+) = a medium-chain (2E)-enoyl-CoA + reduced [electron-transfer flavoprotein] [RHEA:14477]
Member: 3-hydroxyacyl-CoA dehydrogenase (EC 1.1.1.35). Genes: UU9_15532 (I4VJW0), UU9_06714 (I4VTD6)
  a (3S)-3-hydroxyacyl-CoA + NAD(+) = a 3-oxoacyl-CoA + NADH + H(+) [RHEA:22432]

Pathway: fatty acid beta-oxidation (lipid metabolism) in Rhodanobacter fulvus Jip2.
